Organism: Capsicum annuum
Source: MapMan bin assignment (PLAZA 5.0)

Genes assigned to this bin (3):
- CAN.G1075.45
- CAN.G278.17
- CAN.G99.5

MapMan bin: Amino acid metabolism > biosynthesis > glutamate family > glutamate-derived amino acids > ornithine > N-acetylglutamate synthase
Identifier: 4.1.1.1.1.1
Parent bin: Amino acid metabolism > biosynthesis > glutamate family > glutamate-derived amino acids > ornithine
